Intracellular demand in Chaetoceros neogracilis
Subsystem of Chaetoceros_gracilis (zimmermann-kogadeeva-group/Practical_Metabolic_modelling), a genome-scale metabolic model of Chaetoceros neogracilis. It holds 1 reaction.
The model file names no subsystems; reactions are grouped by the subsystem or pathway that their identifiers have in BiGG, VMH, KEGG or MetaCyc, so a group may be only a fragment of its pathway.

Boundary reactions, cytosol, leaves the system: Aminoacetaldehyde.